Carbohydrate-active enzymes of one genome, by CAZy family (locus or protein name [GenBank protein]).
Glycoside Hydrolases (GH) in 19 proteins; GlycosylTransferases (GT) in 31 proteins; Carbohydrate Esterases (CE) in 2 proteins; Carbohydrate-Binding Modules (CBM) in 7 proteins

GH3
  BPTD_2047 (NagZ) [AEE67357.1]
GH13
  BPTD_1311 [AEE66702.1]
  BPTD_1316 [AEE66706.1]
GH23
  BPTD_3024 [AEE68251.1]
  BPTD_1054 [AEE66466.1]
GH23+CBM50+CBM50
  BPTD_3174 [AEE68384.1]
GH24
  BPTD_3312 [AEE68505.1]
GH31
  BPTD_2768 [AEE68018.1]
GH73
  BPTD_1366 (FlgJ) [AEE66748.1]
GH102
  BPTD_3227 [AEE68430.1]
GH103
  BPTD_0955 (MltB) [AEE66379.1]
  BPTD_1723 [AEE67074.1]
GHnc
  BPTD_1985 [AEE67301.1]
  BPTD_0696 [AEE66144.1]
  BPTD_1823 [AEE67164.1]
GT2
  BPTD_1914 (HmsR) [AEE67241.1]
  BPTD_2288 [AEE67579.1]
  BPTD_3197 [AEE68403.1]
  BPTD_0414 [AEE65891.1]
  BPTD_1602 [AEE66968.1]
GT4
  BPTD_3033 [AEE68260.1]
  BPTD_3616 [AEE68792.1]
  BPTD_0082 (BplH) [AEE65592.1]
  BPTD_3105 [AEE68328.1]
  BPTD_2287 [AEE67578.1]
  BPTD_3106 [AEE68329.1]
  BPTD_3107 [AEE68330.1]
  BPTD_0085 (BplE) [AEE65595.1]
  BPTD_2284 [AEE67575.1]
  BPTD_2290 [AEE67581.1]
  BPTD_3109 [AEE68332.1]
  BPTD_3672 [AEE68844.1]
GT9
  BPTD_2281 (WaaF) [AEE67572.1]
  BPTD_0090 (RfaC) [AEE65600.1]
GT19
  BPTD_1416 (LpxB) [AEE66795.1]
GT28
  BPTD_2990 (MurG) [AEE68219.1]
GT30
  BPTD_0091 (KdtA) [AEE65601.1]
GT51
  BPTD_2710 (PbP) [AEE67964.1]
  BPTD_3600 [AEE68777.1]
  BPTD_0321 (MtgA) [AEE65804.1]
  BPTD_0901 (MrcA) [AEE66330.1]
GT104
  BPTD_1981 [AEE67297.1]
GT107+GT107
  BPTD_1611 (WcbA) [AEE66977.1]
GT119
  BPTD_2991 (FtsW) [AEE68220.1]
  BPTD_0373 (MrdB) [AEE65853.1]
GT121
  BPTD_2443 [AEE67724.1]
CE4+GH153
  BPTD_1915 (HmsF) [AEE67242.1]
CE11
  BPTD_2984 (LpxC) [AEE68213.1]
CBM48+GH13
  BPTD_1313 [AEE66703.1]
  BPTD_1315 (GlgB) [AEE66705.1]
  BPTD_1314 (GlgX) [AEE66704.1]
CBM50
  BPTD_3634 [AEE68808.1]
  BPTD_1699 [AEE67052.1]
  BPTD_2888 [AEE68123.1]

Name of this entry: Bordetella pertussis CS.